Target: Pou2f3
Organism: Mus musculus (translated from human by orthology)
Identifier: P31362
Protein name: POU domain, class 2, transcription factor 3

Regulation collected from pathway and interaction resources:
- Binding partners, no direction known: A0A0R4J020 [KEGG]; Cd40 [KEGG]; Cd40lg [KEGG]; Cyp1a1 [KEGG]; Olr1 [KEGG]; Scyl1 [KEGG]